Organism: Tepidimonas fonticaldi. Proteins placed by automatic annotation (unreviewed entries).

Member: UDP-glucose 4-epimerase (EC 5.1.3.2). Genes: A9O67_10010 (A0A1A6DTJ8), A9O67_11365 (A0A1A6DYT6)
  UDP-alpha-D-glucose = UDP-alpha-D-galactose [RHEA:22168]

Pathway: galactose metabolism (carbohydrate metabolism) in Tepidimonas fonticaldi.
